Coenzyme A biosynthesis in Desulfofundulus thermobenzoicus

Class: Cofactor biosynthesis. Proteins placed by automatic annotation (unreviewed entries).

Sub-pathway: CoA from (R)-pantothenate
Step 1 of 5: pantothenate kinase (EC 2.7.1.33). Genes: coaX (GFC01_06870, A0A6N7IPP4)
  (R)-pantothenate + ATP = (R)-4'-phosphopantothenate + ADP + H(+) [RHEA:16373]
Step 3 of 5: phosphopantothenoylcysteine decarboxylase (EC 4.1.1.36); phosphopantothenate--cysteine ligase (CTP) (EC 6.3.2.5). Genes: coaBC (GFC01_16640, A0A6N7IW81)
  N-[(R)-4-phosphopantothenoyl]-L-cysteine + H(+) = (R)-4'-phosphopantetheine + CO2 [RHEA:16793]
  (R)-4'-phosphopantothenate + L-cysteine + CTP = N-[(R)-4-phosphopantothenoyl]-L-cysteine + CMP + diphosphate + H(+) [RHEA:19397]
Step 4 of 5: pantetheine-phosphate adenylyltransferase (EC 2.7.7.3). Genes: coaD (GFC01_17530, A0A6N7IVU1)
  (R)-4'-phosphopantetheine + ATP + H(+) = 3'-dephospho-CoA + diphosphate [RHEA:19801]
Step 5 of 5: dephospho-CoA kinase (EC 2.7.1.24). Genes: coaE (GFC01_11055, A0A6N7IRW4)
  3'-dephospho-CoA + ATP = ADP + CoA + H(+) [RHEA:18245]
